A KEGG organism pathway
Organism: Octadecabacter temperatus (Prokaryotes > Bacteria > Alphaproteobacteria > Octadecabacter)
Genes are placed on KEGG's reference pathway by orthology. The organism may not use every step.

[Reactions]
- L-Tyrosine => L-Tyrosyl-tRNA(Tyr). ATP + L-Tyrosine + tRNA(Tyr) <=> AMP + Diphosphate + L-Tyrosyl-tRNA(Tyr) (R02918, EC 6.1.1.1). Catalysed by tyrosyl-tRNA synthetase: tyrS (OSB_16340).
- L-Alanine => L-Alanyl-tRNA. ATP + L-Alanine + tRNA(Ala) <=> AMP + Diphosphate + L-Alanyl-tRNA (R03038, EC 6.1.1.7). Catalysed by alanyl-tRNA synthetase: alaS_2 (OSB_13340).
- L-Arginine => L-Arginyl-tRNA(Arg). ATP + L-Arginine + tRNA(Arg) <=> AMP + Diphosphate + L-Arginyl-tRNA(Arg) (R03646, EC 6.1.1.19). Catalysed by arginyl-tRNA synthetase: argS (OSB_18730).
- L-Asparaginyl-tRNA(Asn) => L-Aspartyl-tRNA(Asn). L-Asparaginyl-tRNA(Asn) + L-Glutamate + Orthophosphate + ADP <=> L-Aspartyl-tRNA(Asn) + L-Glutamine + ATP + H2O (R04212, EC 6.3.5.6). Catalysed by aspartyl-tRNA(Asn)/glutamyl-tRNA(Gln) amidotransferase subunit A: gatA_1 (OSB_08900), gatA_2 (OSB_30420); aspartyl-tRNA(Asn)/glutamyl-tRNA(Gln) amidotransferase subunit B: gatB (OSB_11350); aspartyl-tRNA(Asn)/glutamyl-tRNA(Gln) amidotransferase subunit C: gatC (OSB_08890).
- L-Cysteine => L-Cysteinyl-tRNA(Cys). ATP + L-Cysteine + tRNA(Cys) <=> AMP + Diphosphate + L-Cysteinyl-tRNA(Cys) (R03650, EC 6.1.1.16). Catalysed by cysteinyl-tRNA synthetase: cysS (OSB_16240).
- Glutaminyl-tRNA => L-Glutamyl-tRNA(Gln). Glutaminyl-tRNA + L-Glutamate + Orthophosphate + ADP <=> L-Glutamyl-tRNA(Gln) + L-Glutamine + ATP + H2O (R03905, EC 6.3.5.7). Catalysed by aspartyl-tRNA(Asn)/glutamyl-tRNA(Gln) amidotransferase subunit A: gatA_1, gatA_2; aspartyl-tRNA(Asn)/glutamyl-tRNA(Gln) amidotransferase subunit B: gatB; aspartyl-tRNA(Asn)/glutamyl-tRNA(Gln) amidotransferase subunit C: gatC.
- Glycine => Glycyl-tRNA(Gly). ATP + Glycine + tRNA(Gly) <=> AMP + Diphosphate + Glycyl-tRNA(Gly) (R03654, EC 6.1.1.14). Catalysed by glycyl-tRNA synthetase alpha chain: glyQ (OSB_09660); glycyl-tRNA synthetase beta chain: glyS (OSB_09680).
- L-Histidine => L-Histidyl-tRNA(His). ATP + L-Histidine + tRNA(His) <=> AMP + Diphosphate + L-Histidyl-tRNA(His) (R03655, EC 6.1.1.21). Catalysed by histidyl-tRNA synthetase: hisS (OSB_05530).
- L-Isoleucine => L-Isoleucyl-tRNA(Ile). ATP + L-Isoleucine + tRNA(Ile) <=> AMP + Diphosphate + L-Isoleucyl-tRNA(Ile) (R03656, EC 6.1.1.5). Catalysed by isoleucyl-tRNA synthetase: ileS (OSB_06880).
- L-Leucine => L-Leucyl-tRNA. ATP + L-Leucine + tRNA(Leu) <=> AMP + Diphosphate + L-Leucyl-tRNA (R03657, EC 6.1.1.4). Catalysed by leucyl-tRNA synthetase: leuS (OSB_30560).
- L-Lysine => L-Lysyl-tRNA. ATP + L-Lysine + tRNA(Lys) <=> AMP + Diphosphate + L-Lysyl-tRNA (R03658, EC 6.1.1.6). Catalysed by lysyl-tRNA synthetase, class I: lysS (OSB_25670).
- L-Methionine => L-Methionyl-tRNA. ATP + L-Methionine + tRNA(Met) <=> AMP + Diphosphate + L-Methionyl-tRNA (R03659, EC 6.1.1.10). Catalysed by methionyl-tRNA synthetase: metG_1 (OSB_08500).
- L-Methionyl-tRNA + 10-Formyltetrahydrofolate <=> Tetrahydrofolate + N-Formylmethionyl-tRNA (R03940, EC 2.1.2.9). Catalysed by methionyl-tRNA formyltransferase: fmt (OSB_02000).
- L-Phenylalanine => L-Phenylalanyl-tRNA(Phe). ATP + L-Phenylalanine + tRNA(Phe) <=> AMP + Diphosphate + L-Phenylalanyl-tRNA(Phe) (R03660, EC 6.1.1.20). Catalysed by phenylalanyl-tRNA synthetase alpha chain: pheS (OSB_28580); phenylalanyl-tRNA synthetase beta chain: pheT (OSB_28560).
- L-Proline => L-Prolyl-tRNA(Pro). ATP + L-Proline + tRNA(Pro) <=> AMP + Diphosphate + L-Prolyl-tRNA(Pro) (R03661, EC 6.1.1.15). Catalysed by prolyl-tRNA synthetase: proS (OSB_22130).
- L-Serine => L-Seryl-tRNA(Ser). ATP + L-Serine + tRNA(Ser) <=> AMP + Diphosphate + L-Seryl-tRNA(Ser) (R03662, EC 6.1.1.11). Catalysed by seryl-tRNA synthetase: serS (OSB_20030).
- L-Threonine => L-Threonyl-tRNA(Thr). ATP + L-Threonine + tRNA(Thr) <=> AMP + Diphosphate + L-Threonyl-tRNA(Thr) (R03663, EC 6.1.1.3). Catalysed by threonyl-tRNA synthetase: thrS (OSB_10010).
- L-Tryptophan => L-Tryptophanyl-tRNA(Trp). ATP + L-Tryptophan + tRNA(Trp) <=> AMP + Diphosphate + L-Tryptophanyl-tRNA(Trp) (R03664, EC 6.1.1.2). Catalysed by tryptophanyl-tRNA synthetase: trpS (OSB_05100).
- L-Valine => L-Valyl-tRNA(Val). ATP + L-Valine + tRNA(Val) <=> AMP + Diphosphate + L-Valyl-tRNA(Val) (R03665, EC 6.1.1.9). Catalysed by valyl-tRNA synthetase: valS (OSB_08350).
- L-Aspartate => L-Aspartyl-tRNA(Asp). tRNA(Asp) + L-Aspartate + ATP <=> L-Aspartyl-tRNA(Asp) + Diphosphate + AMP (R05577, EC 6.1.1.12). Catalysed by aspartyl-tRNA synthetase: aspS (OSB_23700).
- L-Glutamate => L-Glutamyl-tRNA(Glu). tRNA(Glu) + L-Glutamate + ATP <=> L-Glutamyl-tRNA(Glu) + Diphosphate + AMP (R05578, EC 6.1.1.17). Catalysed by glutamyl-tRNA synthetase: gltX_2 (OSB_16670), gltX1 (OSB_25850).
- L-Serine => L-Seryl-tRNA(Sec). ATP + L-Serine + tRNA(Sec) <=> AMP + Diphosphate + L-Seryl-tRNA(Sec) (R08218, EC 6.1.1.11). Catalysed by seryl-tRNA synthetase: serS.

[Other genes on the map]
- OSB_04550: tRNA-Ala [K14218]
- OSB_29750: tRNA-Ala [K14218]
- OSB_03320: tRNA-Arg [K14219]
- OSB_13550: tRNA-Arg [K14219]
- OSB_25560: tRNA-Arg [K14219]
- OSB_30900: tRNA-Arg [K14219]
- OSB_17910: tRNA-Asn [K14220]
- OSB_17330: tRNA-Asp [K14221]
- OSB_17340: tRNA-Asp [K14221]
- OSB_08210: tRNA-Cys [K14222]
- OSB_26070: tRNA-Gln [K14223]
- OSB_22610: tRNA-Glu [K14224]
- OSB_03610: tRNA-Gly [K14225]
- OSB_10750: tRNA-Gly [K14225]
- OSB_16070: tRNA-Gly [K14225]
- OSB_09350: tRNA-His [K14226]
- OSB_29740: tRNA-Ile [K14227]
- OSB_08480: tRNA-Leu [K14228]
- OSB_15160: tRNA-Leu [K14228]
- OSB_19740: tRNA-Leu [K14228]
- OSB_21850: tRNA-Leu [K14228]
- OSB_31360: tRNA-Ser [K14228]
- OSB_30930: tRNA-Lys [K14229]
- OSB_17880: tRNA-Met [K14230]
- OSB_28130: tRNA-Met [K14230]
- OSB_29710: tRNA-Met [K14230]
- OSB_03920: tRNA-Phe [K14231]
- OSB_16430: tRNA-Pro [K14232]
- OSB_18660: tRNA-Pro [K14232]
- OSB_13010: tRNA-Ser [K14233]
- OSB_15650: tRNA-Ser [K14233]
- OSB_21770: tRNA-Ser [K14233]
- OSB_24200: tRNA-Ser [K14233]
- OSB_03810: tRNA-Thr [K14234]
- OSB_11980: tRNA-Thr [K14234]
- OSB_02450: tRNA-Trp [K14235]
- OSB_10600: tRNA-Tyr [K14236]
- OSB_17380: tRNA-Val [K14237]
- OSB_29890: tRNA-Val [K14237]

This pathway is Aminoacyl-tRNA biosynthesis - Octadecabacter temperatus.
KEGG pathway otm00970
Class: Genetic Information Processing > Translation
